Nucleotide excision repair - Shewanella psychromarinicola
KEGG pathway spsr03420
Organism: Shewanella psychromarinicola (Prokaryotes > Bacteria > other Gammaproteobacteria > Shewanella)
Derived from the reference map by orthology, which does not show that the pathway is active here.
Class: Genetic Information Processing > Replication and repair

Genes:
EGC80_14130: transcription-repair coupling factor [K03723; EC 5.6.2.4]
uvrA (EGC80_06365): excinuclease ABC subunit UvrA [K03701]
uvrB (EGC80_15160): excinuclease ABC subunit UvrB [K03702]
uvrC (EGC80_12665): excinuclease ABC subunit UvrC [K03703]
EGC80_07790: DNA helicase II [K03657; EC 5.6.2.4]
polA (EGC80_04405): DNA polymerase I [K02335; EC 2.7.7.7]
ligA (EGC80_19200): NAD-dependent DNA ligase LigA [K01972; EC 6.5.1.2]
